EMBL GEMs Tepidimonas taiwanensis VT154 175: genome-scale metabolic model of Tepidimonas taiwanensis VT154 175
Built automatically with CarveMe from the RefSeq genome (Machado et al. 2018, PMID 30192979).

The model has 1495 reactions, 1122 metabolites and 723 genes. Metabolites by compartment: cytosol 832, periplasm 183, extracellular space 107.
The model file names no subsystems; reactions are grouped by the subsystem or pathway that their identifiers have in BiGG, VMH, KEGG or MetaCyc, so a group may be only a fragment of its pathway.

Subsystems (reactions, genes):
- Glycerophospholipid metabolism: 137, 16
- Cofactor and Prosthetic Group Biosynthesis: 129, 111
- Transport, Inner Membrane: 117, 66
- Cell Envelope Biosynthesis: 108, 38
- Exchange and demand reactions: 108, 0
- Nucleotide Salvage Pathway: 86, 52
- Transport, Outer Membrane Porin: 61, 3
- Alternate Carbon Metabolism: 58, 55
- Membrane Lipid Metabolism: 54, 28
- Transport: 43, 40
- Arginine and proline metabolism: 35, 31
- Murein Recycling: 31, 20
- Inorganic Ion Transport and Metabolism: 30, 22
- Purine and Pyrimidine Biosynthesis: 25, 25
- Oxidative Phosphorylation: 25, 32
- PHAs Metabolism: 24, 2
- Lipopolysaccharide Biosynthesis / Recycling: 21, 16
- Tyrosine, Tryptophan, and Phenylalanine Metabolism: 19, 24
- Valine, leucine, and isoleucine metabolism: 18, 13
- Lysine metabolism: 16, 8
- Methionine Metabolism: 16, 13
- Transport, extracellular: 14, 11
- Histidine metabolism: 14, 17
- Glycolysis / Gluconeogenesis: 14, 21
- Transport, Outer Membrane: 13, 6
- Threonine and Lysine Metabolism: 13, 13
- Cysteine Metabolism: 12, 13
- Pentose phosphate pathway: 12, 10
- Alanine and Aspartate Metabolism: 11, 12
- Reactions with no subsystem: 11, 9
- Folate Metabolism: 11, 8
- Murein Biosynthesis: 11, 7
- Citric Acid Cycle: 10, 12
- Membrane Metabolism: 9, 1
- Amino acids and related molecules: 7, 3
- Glycine and Serine Metabolism: 7, 8
- Anaplerotic Reactions: 7, 7
- Tyrosine metabolism: 6, 6
- Aromatic Compounds Degradation, B Ketoadipate pathway: 6, 3
- Vitamins and Cofactor Biosynthesis: 6, 4
- Pyruvate metabolism: 6, 5
- 4 hydroxyphenylacetate catabolism: 5, 3
- Valine, leucine and isoleucine degradation: 5, 3
- Lipids: 4, 2
- Methylglyoxal Metabolism: 4, 4
- Energy Metabolism: 4, 2
- Carbohydrates and related molecules: 4, 1
- Glutamate metabolism: 4, 5
- NAD Metabolism: 4, 4
- Glycolysis: 3, 1
- Nitrogen metabolism: 3, 2
- Sulfur metabolism: 3, 1
- Fatty Acid Metabolism: 3, 0
- Fatty acid activation: 3, 2
- Glycine, serine, alanine, and threonine metabolism: 3, 2
- Propanoate metabolism: 2, 2
- Thiamine metabolism: 2, 0
- TCA cycle: 2, 2
- Respiratory chain: 2, 0
- Aromatic Compound degradation: 2, 0
- Butanoate metabolism: 2, 2
- Nucleotide Metabolism: 2, 2
- cyanophycin metabolism: 2, 2
- Membrane bioenergetics: 2, 1
- Folate biosynthesis: 2, 1
- Riboflavin metabolism: 2, 1
- Fructose and mannose metabolism: 2, 2
- Central Metabolism: 2, 4
- Galactose metabolism: 2, 0
- Glyoxylate and dicarboxylate metabolism: 2, 4
- Glyoxylate Metabolism: 2, 2
- Calvin cycle/Pentose phosphate pathway: 2, 1
- Biomass and maintenance functions: 2, 3
- Gluconeogenesis: 2, 2
- Respiration: 2, 2
- Benzoate degradation: 1, 2
- Aminosugars metabolism: 1, 0
- Purine metabolism (De novo): 1, 2
- IMP Biosynthesis: 1, 2
- Glycerolipid metabolism: 1, 1
- beta-Alanine metabolism: 1, 0
- Urea cycle/amino group metabolism: 1, 1
- Alternate Carbon and Nitrogen source, Amines and Polyamines Metabolism: 1, 0
- ROS Detoxification: 1, 1
- Cellulose Metabolism: 1, 0
- Other Amino Acid Metabolism: 1, 1
- Other function: 1, 1
- Pyrimidine metabolism: 1, 1
- Phenylacetyl-CoA pathway: 1, 4
- Fatty Acid Degradation: 1, 1
- Fatty acid synthesis: 1, 0
- Methane metabolism: 1, 2
- Glutathione metabolism: 1, 1
- Terpenoid backbone biosynthesis: 1, 1
- Channel-type facilitator: 1, 6
- Starch and sucrose metabolism: 1, 0
- Polyprenyl Metabolism: 1, 1
- 1 2 Propanediol Catabolism: 1, 1
- Inositol Metabolism: 1, 1
- Other: 1, 0
- Amino Acid Metabolism: 1, 2
- Aromatic Acid Breakdown: 1, 1
- Phenylalanine metabolism: 1, 5
- Vitamin B6 metabolism: 1, 2
- Pyridoxine Metabolism: 1, 1
- Alternate Carbon source: 1, 0
- Carbon fixation: 1, 2
- Nucleotides: 1, 2
- Glycine, serine and threonine metabolism: 1, 1
- Alanine, aspartate and glutamate metabolism: 1, 1
- Oxidoreduction of electron transfer metabolites: 1, 1
- SUCC transport: 1, 1
- Cofactor and Prosthetic Group Metabolism: 1, 5
- Tryptophan metabolism: 1, 3
- Aminosugar metabolism: 1, 1
- UREA CYCLE: 1, 3
- Nucleotides and nucleic acids: 1, 1

Biomass reaction Biomass reaction: 0.000215957 10-Formyltetrahydrofolate + 0.497466 L-Alanine + 0.000215957 S-Adenosyl-L-methionine + 0.286451 L-Arginine + 0.233442 L-Asparagine + 0.233442 L-Aspartate + 52.4155 ATP + 0.00504062 Calcium + 0.00504062 Chloride + 0.000557809 Coenzyme A + 9.68419e-05 Co2+ + 0.129292 CTP + 0.000686609 Cu2+ + 0.0886878 L-Cysteine + 0.0253397 DATP + 0.0261638 DCTP + 0.0261638 DGTP + 0.0253397 DTTP + 0.000215957 Flavin adenine dinucleotide oxidized + 0.00650293 Fe2+ + 0.00756142 Fe3+ + 0.254849 L-Glutamine + 0.254849 L-Glutamate + 0.59329 Glycine + 0.208303 GTP + 47.0666 H2O + 0.0917461 L-Histidine + 0.281354 L-Isoleucine + 0.189029 Potassium + 0.436303 L-Leucine + 0.332324 L-Lysine + 0.148832 L-Methionine + 0.00840103 Magnesium + 0.000215957 5,10-Methylenetetrahydrofolate + 0.000669178 Mn2+ + 9.68419e-05 Menaquinol 8 + 0.00177318 Nicotinamide adenine dinucleotide + 0.000432883 Nicotinamide adenine dinucleotide phosphate + 0.179414 L-Phenylalanine + 0.214074 L-Proline + 0.000215957 Pyridoxal 5'-phosphate + 0.000215957 Riboflavin + 0.208977 L-Serine + 0.004201 Sulfate + 0.000215957 5,6,7,8-Tetrahydrofolate + 0.000215957 Thiamine diphosphate + 0.245675 L-Threonine + 0.0550478 L-Tryptophan + 0.133541 L-Tyrosine + 0.0968419 Undecaprenyl-diphospho-N-acetylmuramoyl-(N-acetylglucosamine)-L-ala-D-glu-meso-2,6-diaminopimeloyl-D-ala-D-ala + 0.139553 UTP + 0.409798 L-Valine + 0.000330231 Zinc => 52.2462 ADP + 52.2462 H+ + 52.242 Phosphate + 0.749462 Diphosphate